Myo-inositol degradation into acetyl-CoA in Virgibacillus phasianinus

Class: Polyol metabolism. Proteins placed by automatic annotation (unreviewed entries).

Sub-pathway: acetyl-CoA from myo-inositol
Step 7 of 7: methylmalonate-semialdehyde dehydrogenase (CoA acylating) (EC 1.2.1.27). Genes: mmsA (CFK37_09920, A0A220U330)
  2-methyl-3-oxopropanoate + NAD(+) + CoA + H2O = propanoyl-CoA + hydrogencarbonate + NADH + H(+) [RHEA:20804]
  3-oxopropanoate + NAD(+) + CoA + H2O = hydrogencarbonate + acetyl-CoA + NADH + H(+) [RHEA:76615]
Step 7 of 7: methylmalonate-semialdehyde dehydrogenase (CoA acylating) (EC 1.2.1.27). Genes: mmsA (CFK37_02895, A0A220TYZ9)
  3-oxopropanoate + NAD(+) + CoA + H2O = hydrogencarbonate + acetyl-CoA + NADH + H(+) [RHEA:76615]
  2-methyl-3-oxopropanoate + NAD(+) + CoA + H2O = propanoyl-CoA + hydrogencarbonate + NADH + H(+) [RHEA:20804]
